Organism: Pseudomonas sihuiensis. Proteins placed by automatic annotation (unreviewed entries).

Sub-pathway: 5-aminolevulinate from L-glutamyl-tRNA(Glu)
Step 1 of 2: glutamyl-tRNA reductase (EC 1.2.1.70). Genes: hemA (SAMN05216363_5041, A0A1H2NBC2)
  (S)-4-amino-5-oxopentanoate + tRNA(Glu) + NADP(+) = L-glutamyl-tRNA(Glu) + NADPH + H(+) [RHEA:12344]
Step 2 of 2: glutamate-1-semialdehyde 2,1-aminomutase (EC 5.4.3.8). Genes: hemL (SAMN05216363_3009, A0A1H2M9B4)
  (S)-4-amino-5-oxopentanoate = 5-aminolevulinate [RHEA:14265]

Sub-pathway: 5-aminolevulinate from glycine
Step 1 of 1: 5-aminolevulinate synthase (EC 2.3.1.37). Genes: SAMN05216363_2140 (A0A1H2LTC7)
  succinyl-CoA + glycine + H(+) = 5-aminolevulinate + CO2 + CoA [RHEA:12921]

Sub-pathway: coproporphyrinogen-III from 5-aminolevulinate
Step 1 of 4: porphobilinogen synthase (EC 4.2.1.24). Genes: SAMN05216363_4264 (A0A1H2MXY1)
  2 5-aminolevulinate = porphobilinogen + 2 H2O + H(+) [RHEA:24064]
Step 2 of 4: hydroxymethylbilane synthase (EC 2.5.1.61). Genes: hemC (SAMN05216363_4245, A0A1H2MWP5)
  4 porphobilinogen + H2O = hydroxymethylbilane + 4 NH4(+) [RHEA:13185]
Step 3 of 4: uroporphyrinogen-III synthase (EC 4.2.1.75). Genes: SAMN05216363_4246 (A0A1H2MYS2)
  hydroxymethylbilane = uroporphyrinogen III + H2O [RHEA:18965]
Step 4 of 4: uroporphyrinogen decarboxylase (EC 4.1.1.37). Genes: hemE (SAMN05216363_4489, A0A1H2N1T3)
  uroporphyrinogen III + 4 H(+) = coproporphyrinogen III + 4 CO2 [RHEA:19865]

Sub-pathway: protoporphyrinogen-IX from coproporphyrinogen-III (AdoMet route)
Step 1 of 1: coproporphyrinogen dehydrogenase (EC 1.3.98.3). Genes: SAMN05216363_0931 (A0A1H2LAS1)
  coproporphyrinogen III + 2 S-adenosyl-L-methionine = protoporphyrinogen IX + 2 5'-deoxyadenosine + 2 L-methionine + 2 CO2 [RHEA:15425]

Sub-pathway: protoporphyrinogen-IX from coproporphyrinogen-III (O2 route)
Step 1 of 1: coproporphyrinogen oxidase (EC 1.3.3.3). Genes: hemF (SAMN05216363_4016, A0A1H2MSZ1)
  coproporphyrinogen III + O2 + 2 H(+) = protoporphyrinogen IX + 2 CO2 + 2 H2O [RHEA:18257]

Sub-pathway: protoporphyrin-IX from protoporphyrinogen-IX
Step 1 of 1. Genes: SAMN05216363_1296 (A0A1H2LE12), SAMN05216363_3230 (A0A1H2MDX7)
  protoporphyrinogen IX + 3 A = protoporphyrin IX + 3 AH2 [RHEA:62000]

Pathway: protoporphyrin-IX biosynthesis (porphyrin-containing compound metabolism) in Pseudomonas sihuiensis.
